A KEGG organism pathway
Organism: Saccharothrix syringae (Prokaryotes > Bacteria > Actinomycetota > Saccharothrix)
The steps and any description are KEGG's general ones. This genome's genes are matched to them by orthology.

Reactions:
  L-Tyrosine => L-Tyrosyl-tRNA(Tyr). ATP + L-Tyrosine + tRNA(Tyr) <=> AMP + Diphosphate + L-Tyrosyl-tRNA(Tyr) (R02918, EC 6.1.1.1). Catalysed by tyrosyl-tRNA synthetase: EKG83_37345.
  L-Alanine => L-Alanyl-tRNA. ATP + L-Alanine + tRNA(Ala) <=> AMP + Diphosphate + L-Alanyl-tRNA (R03038, EC 6.1.1.7). Catalysed by alanyl-tRNA synthetase: EKG83_36045.
  L-Arginine => L-Arginyl-tRNA(Arg). ATP + L-Arginine + tRNA(Arg) <=> AMP + Diphosphate + L-Arginyl-tRNA(Arg) (R03646, EC 6.1.1.19). Catalysed by arginyl-tRNA synthetase: EKG83_31725, EKG83_41130.
  L-Asparagine => L-Asparaginyl-tRNA(Asn). ATP + L-Asparagine + tRNA(Asn) <=> AMP + Diphosphate + L-Asparaginyl-tRNA(Asn) (R03648, EC 6.1.1.22). Catalysed by asparaginyl-tRNA synthetase: EKG83_33220.
  L-Asparaginyl-tRNA(Asn) => L-Aspartyl-tRNA(Asn). L-Asparaginyl-tRNA(Asn) + L-Glutamate + Orthophosphate + ADP <=> L-Aspartyl-tRNA(Asn) + L-Glutamine + ATP + H2O (R04212, EC 6.3.5.6). Catalysed by aspartyl-tRNA(Asn)/glutamyl-tRNA(Gln) amidotransferase subunit A: gatA (EKG83_40380); aspartyl-tRNA(Asn)/glutamyl-tRNA(Gln) amidotransferase subunit B: gatB (EKG83_40370); aspartyl-tRNA(Asn)/glutamyl-tRNA(Gln) amidotransferase subunit C: gatC (EKG83_40385).
  L-Cysteine => L-Cysteinyl-tRNA(Cys). ATP + L-Cysteine + tRNA(Cys) <=> AMP + Diphosphate + L-Cysteinyl-tRNA(Cys) (R03650, EC 6.1.1.16). Catalysed by cysteinyl-tRNA synthetase: EKG83_01925, EKG83_16690; cysteinyl-tRNA synthetase, unknown class: EKG83_13445, EKG83_24965.
  Glutaminyl-tRNA => L-Glutamyl-tRNA(Gln). Glutaminyl-tRNA + L-Glutamate + Orthophosphate + ADP <=> L-Glutamyl-tRNA(Gln) + L-Glutamine + ATP + H2O (R03905, EC 6.3.5.7). Catalysed by aspartyl-tRNA(Asn)/glutamyl-tRNA(Gln) amidotransferase subunit A: gatA; aspartyl-tRNA(Asn)/glutamyl-tRNA(Gln) amidotransferase subunit B: gatB; aspartyl-tRNA(Asn)/glutamyl-tRNA(Gln) amidotransferase subunit C: gatC.
  Glycine => Glycyl-tRNA(Gly). ATP + Glycine + tRNA(Gly) <=> AMP + Diphosphate + Glycyl-tRNA(Gly) (R03654, EC 6.1.1.14). Catalysed by glycyl-tRNA synthetase: EKG83_07340; glycyl-tRNA synthetase: EKG83_06105.
  L-Histidine => L-Histidyl-tRNA(His). ATP + L-Histidine + tRNA(His) <=> AMP + Diphosphate + L-Histidyl-tRNA(His) (R03655, EC 6.1.1.21). Catalysed by histidyl-tRNA synthetase: EKG83_11175.
  L-Isoleucine => L-Isoleucyl-tRNA(Ile). ATP + L-Isoleucine + tRNA(Ile) <=> AMP + Diphosphate + L-Isoleucyl-tRNA(Ile) (R03656, EC 6.1.1.5). Catalysed by isoleucyl-tRNA synthetase: EKG83_38700.
  L-Leucine => L-Leucyl-tRNA. ATP + L-Leucine + tRNA(Leu) <=> AMP + Diphosphate + L-Leucyl-tRNA (R03657, EC 6.1.1.4). Catalysed by leucyl-tRNA synthetase: EKG83_46435.
  L-Lysine => L-Lysyl-tRNA. ATP + L-Lysine + tRNA(Lys) <=> AMP + Diphosphate + L-Lysyl-tRNA (R03658, EC 6.1.1.6). Catalysed by lysyl-tRNA synthetase, class I: EKG83_28240; lysyl-tRNA synthetase, class II: lysS (EKG83_01735).
  L-Methionine => L-Methionyl-tRNA. ATP + L-Methionine + tRNA(Met) <=> AMP + Diphosphate + L-Methionyl-tRNA (R03659, EC 6.1.1.10). Catalysed by methionyl-tRNA synthetase: EKG83_03370, EKG83_42210.
  L-Methionyl-tRNA + 10-Formyltetrahydrofolate <=> Tetrahydrofolate + N-Formylmethionyl-tRNA (R03940, EC 2.1.2.9). Catalysed by methionyl-tRNA formyltransferase: EKG83_06425, EKG83_35850.
  L-Phenylalanine => L-Phenylalanyl-tRNA(Phe). ATP + L-Phenylalanine + tRNA(Phe) <=> AMP + Diphosphate + L-Phenylalanyl-tRNA(Phe) (R03660, EC 6.1.1.20). Catalysed by phenylalanyl-tRNA synthetase alpha chain: EKG83_11610, EKG83_37435; phenylalanyl-tRNA synthetase beta chain: EKG83_37430.
  L-Proline => L-Prolyl-tRNA(Pro). ATP + L-Proline + tRNA(Pro) <=> AMP + Diphosphate + L-Prolyl-tRNA(Pro) (R03661, EC 6.1.1.15). Catalysed by prolyl-tRNA synthetase: EKG83_39220.
  L-Serine => L-Seryl-tRNA(Ser). ATP + L-Serine + tRNA(Ser) <=> AMP + Diphosphate + L-Seryl-tRNA(Ser) (R03662, EC 6.1.1.11). Catalysed by seryl-tRNA synthetase: EKG83_00620.
  L-Threonine => L-Threonyl-tRNA(Thr). ATP + L-Threonine + tRNA(Thr) <=> AMP + Diphosphate + L-Threonyl-tRNA(Thr) (R03663, EC 6.1.1.3). Catalysed by threonyl-tRNA synthetase: EKG83_34970.
  L-Tryptophan => L-Tryptophanyl-tRNA(Trp). ATP + L-Tryptophan + tRNA(Trp) <=> AMP + Diphosphate + L-Tryptophanyl-tRNA(Trp) (R03664, EC 6.1.1.2). Catalysed by tryptophanyl-tRNA synthetase: trpS (EKG83_04020), trpS (EKG83_43120).
  L-Valine => L-Valyl-tRNA(Val). ATP + L-Valine + tRNA(Val) <=> AMP + Diphosphate + L-Valyl-tRNA(Val) (R03665, EC 6.1.1.9). Catalysed by valyl-tRNA synthetase: EKG83_06830.
  L-Aspartate => L-Aspartyl-tRNA(Asp). tRNA(Asp) + L-Aspartate + ATP <=> L-Aspartyl-tRNA(Asp) + Diphosphate + AMP (R05577, EC 6.1.1.12). Catalysed by aspartyl-tRNA synthetase: aspS (EKG83_11290).
  L-Glutamate => L-Glutamyl-tRNA(Glu). tRNA(Glu) + L-Glutamate + ATP <=> L-Glutamyl-tRNA(Glu) + Diphosphate + AMP (R05578, EC 6.1.1.17). Catalysed by glutamyl-tRNA synthetase: EKG83_29500, EKG83_40245.
  L-Serine => L-Seryl-tRNA(Sec). ATP + L-Serine + tRNA(Sec) <=> AMP + Diphosphate + L-Seryl-tRNA(Sec) (R08218, EC 6.1.1.11). Catalysed by seryl-tRNA synthetase: EKG83_00620.
  L-Seryl-tRNA(Sec) => L-Selenocysteinyl-tRNA(Sec). L-Seryl-tRNA(Sec) + Selenophosphoric acid <=> L-Selenocysteinyl-tRNA(Sec) + Orthophosphate (R08219, EC 2.9.1.1). Catalysed by L-seryl-tRNA(Ser) seleniumtransferase: EKG83_33325.

Other genes on the map:
  EKG83_00050: tRNA-Ala [K14218]
  EKG83_03300: tRNA-Ala [K14218]
  EKG83_05120: tRNA-Ala [K14218]
  EKG83_00855: tRNA-Arg [K14219]
  EKG83_03140: tRNA-Arg [K14219]
  EKG83_06510: tRNA-Arg [K14219]
  EKG83_20275: tRNA-Arg [K14219]
  EKG83_41165: tRNA-Arg [K14219]
  EKG83_07430: tRNA-Asn [K14220]
  EKG83_44950: tRNA-Asp [K14221]
  EKG83_14585: tRNA-Cys [K14222]
  EKG83_03475: tRNA-Gln [K14223]
  EKG83_40235: tRNA-Gln [K14223]
  EKG83_40230: tRNA-Glu [K14224]
  EKG83_44955: tRNA-Glu [K14224]
  EKG83_00335: tRNA-Gly [K14225]
  EKG83_06710: tRNA-Gly [K14225]
  EKG83_14580: tRNA-Gly [K14225]
  EKG83_29550: tRNA-Gly [K14225]
  EKG83_45865: tRNA-Gly [K14225]
  EKG83_06235: tRNA-His [K14226]
  EKG83_00045: tRNA-Ile [K14227]
  EKG83_00140: tRNA-Leu [K14228]
  EKG83_03630: tRNA-Leu [K14228]
  EKG83_06045: tRNA-Leu [K14228]
  EKG83_20265: tRNA-Leu [K14228]
  EKG83_20270: tRNA-Leu [K14228]
  EKG83_25700: tRNA-Leu [K14228]
  EKG83_38085: tRNA-Leu [K14228]
  EKG83_06215: tRNA-Lys [K14229]
  EKG83_45010: tRNA-Lys [K14229]
  EKG83_05005: tRNA-Met [K14230]
  EKG83_05010: tRNA-Met [K14230]
  EKG83_07440: tRNA-Met [K14230]
  EKG83_44175: tRNA-Met [K14230]
  EKG83_44945: tRNA-Phe [K14231]
  EKG83_01300: tRNA-Pro [K14232]
  EKG83_06715: tRNA-Pro [K14232]
  EKG83_09610: tRNA-Pro [K14232]
  EKG83_00785: tRNA-Ser [K14233]
  EKG83_00850: tRNA-Ser [K14233]
  EKG83_01095: tRNA-Ser [K14233]
  EKG83_01110: tRNA-Ser [K14233]
  EKG83_01590: tRNA-Thr [K14234]
  EKG83_01975: tRNA-Thr [K14234]
  EKG83_44180: tRNA-Thr [K14234]
  EKG83_44140: tRNA-Trp [K14235]
  EKG83_44205: tRNA-Tyr [K14236]
  EKG83_07710: tRNA-Val [K14237]
  EKG83_14555: tRNA-Val [K14237]
  EKG83_14590: tRNA-Val [K14237]
  EKG83_33330: tRNA-Sec [K14238]

This pathway is Aminoacyl-tRNA biosynthesis - Saccharothrix syringae.
KEGG pathway ssyi00970
Class: Genetic Information Processing > Translation
